Organism: Manihot esculenta
Source: MapMan bin assignment (MapMan store resource 540)

Genes assigned to this bin (2):
- LOC110612964 (mediator of RNA polymerase II transcription subunit 9)
- LOC110625517 (mediator of RNA polymerase II transcription subunit 9)

MapMan bin: RNA biosynthesis > RNA polymerase II-dependent transcription > transcription co-activation > MEDIATOR complex > middle module > component MED9
Identifier: 15.3.4.4.2.3
Parent bin: RNA biosynthesis > RNA polymerase II-dependent transcription > transcription co-activation > MEDIATOR complex > middle module
